Organism: Chondrus crispus
Source: MapMan bin assignment (Mercator4 X4, Ensembl Plants 39)

5'-end cap adding (4):
CHC_T00004765001 CHC_T00010155001 CHC_T00010116001 CHC_T00002741001

3'-end polyadenylation (9):
CHC_T00010077001, CHC_T00010028001, CHC_T00001279001, CHC_T00010011001, CHC_T00010199001, CHC_T00010036001, CHC_T00010149001, CHC_T00004176001, CHC_T00004189001

Quality control Exon Junction complex (2):
- CHC_T00001277001 (hypothetical protein)
- CHC_T00007369001 (hypothetical protein)

Splicing (60):
- CHC_T00010307001 (arginine/serine-rich splicing factor, putative)
- CHC_T00010098001 (Sm-like protein, SmE)
- CHC_T00010240001 (ATP-dependent RNA helicase DBP2, putative)
- CHC_T00010281001 (SKIP/SNW domain containing protein)
- CHC_T00005776001 (hypothetical protein)
- CHC_T00006856001 (hypothetical protein)
- CHC_T00009403001 (Splicing factor U2af small subunit B)
- CHC_T00009253001 (Elongation factor Tu GTP-binding domain-containing protein 2)
- CHC_T00010037001 (Sm protein, snRNP core protein, SmG)
- CHC_T00001055001 (hypothetical protein)
- CHC_T00010171001 (U4/U6 small nuclear ribonucleoprotein Prp3, putative)
- CHC_T00010271001 (Pre-mRNA-splicing factor SYF1, putative)
- CHC_T00003461001 (hypothetical protein)
- CHC_T00010141001 (Similar to putative C-type U1 snRNP)
- CHC_T00005899001 (hypothetical protein)
- CHC_T00010332001 (U2 snRNP auxiliary factor large subunit, putative)
- CHC_T00010027001 (Thioredoxin-like protein 4A)
- CHC_T00000014001 (hypothetical protein)
- CHC_T00010068001 (NHP2/L7aE family protein)
- CHC_T00010050001 (similar to intron-binding protein aquarius)
- CHC_T00000338001 (hypothetical protein)
- CHC_T00010191001 (spliceosome associated protein, putative)
- CHC_T00010151001 (Sm protein, snRNP core protein, SmD2)
- CHC_T00010142001 (DEAD box RNA helicase, putative)
- CHC_T00001866001 (hypothetical protein)
- CHC_T00010256001
- CHC_T00010185001 (U4/U6 small nuclear ribonucleoprotein Prp31, putative)
- CHC_T00003928001 (hypothetical protein)
- CHC_T00004660001 (hypothetical protein)
- CHC_T00002875001 (hypothetical protein)
- CHC_T00000378001 (hypothetical protein)
- CHC_T00010084001 (Sm-like protein, LSm6)
- CHC_T00005178001 (hypothetical protein)
- CHC_T00010156001 (Putative splicing factor 3B, subunit 3, SF3B3)
- CHC_T00010125001 (Sm Like Protein)
- CHC_T00006287001 (hypothetical protein)
- CHC_T00000212001 (hypothetical protein)
- CHC_T00010292001 (LSm protein, LSm4)
- CHC_T00010242001 (Sm protein, snRNP core protein, SmB)
- CHC_T00010331001 (splicing factor SF1, predicted)
- CHC_T00010088001 (Putative splicing factor 3b, subunit 1, SF3b1)
- CHC_T00006981001 (hypothetical protein)
- CHC_T00010215001 (probable ATP-dependent RNA helicase DDX46-like)
- CHC_T00010160001 (zinc finger, matrin type 2, putative)
- CHC_T00010110001 (snrnp assembly factor and ubiquitin specific protease 39)
- CHC_T00010310001 (putative pre-mRNA-splicing factor ATP-dependent RNA helicase DHX16-like)
- CHC_T00010177001 (U4/U6 small nuclear ribonucleoprotein Prp4, putative, WD40-repeat-containing protein)
- CHC_T00004762001 (hypothetical protein)
- CHC_T00010042001 (Sm-like protein, LSm3)
- CHC_T00010251001 (Sm protein, snRNP core protein, SmF)
- CHC_T00005573001 (hypothetical protein)
- CHC_T00010101001 (putative splicing factor 3B subunit 5)
- CHC_T00010026001 (DBR1 Domain containing gene)
- CHC_T00004010001 (hypothetical protein)
- CHC_T00001532001 (hypothetical protein)
- CHC_T00010060001 (Putative ATP-dependent RNA helicase, Uap56)
- CHC_T00010095001 (Sm-like protein, LSm7)
- CHC_T00010308001 (Predicted pre-mRNA splicing factor ATP-dependent RNA helicase PRP43)
- CHC_T00010288001 (similar to PRP6 pre-mRNA splicing factor 6 homolog)
- CHC_T00010009001 (Putative Pre-mRNA branch site p14-like protein)

Ribonuclease activities (5):
- CHC_T00004542001 (hypothetical protein)
- CHC_T00005540001 (hypothetical protein)
- CHC_T00004922001 (hypothetical protein)
- CHC_T00002241001 (hypothetical protein)
- CHC_T00000397001 (hypothetical protein)

Editing (2):
CHC_T00001334001 CHC_T00003929001

Modification (42):
CHC_T00009368001, CHC_T00009524001, CHC_T00002423001, CHC_T00008545001, CHC_T00007660001, CHC_T00003014001, CHC_T00007590001, CHC_T00002532001, CHC_T00000204001, CHC_T00005831001, CHC_T00008520001, CHC_T00002663001, CHC_T00009207001, CHC_T00008822001, CHC_T00004120001, CHC_T00004317001, CHC_T00001402001, CHC_T00000670001, CHC_T00001768001, CHC_T00008219001, CHC_T00006579001, CHC_T00007932001, CHC_T00010193001, CHC_T00009205001, CHC_T00007304001,
CHC_T00008348001, CHC_T00003585001, moeB, CHC_T00001369001, CHC_T00009542001, CHC_T00005989001, CHC_T00004126001, CHC_T00010068001, CHC_T00006204001, CHC_T00000321001, CHC_T00008488001, CHC_T00000205001, CHC_T00008385001, CHC_T00007703001, CHC_T00004349001, CHC_T00000039001, CHC_T00006048001

Decay (20):
CHC_T00002326001, CHC_T00009099001, CHC_T00007007001, CHC_T00010067001, CHC_T00002016001, CHC_T00010115001, CHC_T00006986001, CHC_T00007503001, CHC_T00006992001, CHC_T00010012001, CHC_T00010189001, CHC_T00004465001, CHC_T00005365001, CHC_T00006283001, CHC_T00009354001, CHC_T00010282001, CHC_T00003458001, CHC_T00003011001, CHC_T00002327001, CHC_T00008051001

Messenger ribonucleoprotein particle (10):
- CHC_T00005533001 (hypothetical protein)
- CHC_T00010137001 (similar to Aly, THO complex subunit, putative)
- CHC_T00007835001 (hypothetical protein)
- CHC_T00009449001 (poly-A RNA export protein DBP5)
- CHC_T00002585001 (hypothetical protein)
- CHC_T00010060001 (Putative ATP-dependent RNA helicase, Uap56)
- CHC_T00002704001 (hypothetical protein)
- CHC_T00010279001 (THO complex subunit 1, putative)
- CHC_T00010249001 (THO complex subunit 2, putative)
- CHC_T00010223001 (THO complex subunit 3-like)

Organelle machineries (16):
CHC_T00000588001, CHC_T00001448001, CHC_T00003097001, CHC_T00003682001, CHC_T00004341001, CHC_T00005385001, CHC_T00005491001, CHC_T00007597001, CHC_T00007882001, CHC_T00008328001, CHC_T00008368001, CHC_T00008568001, CHC_T00008645001, CHC_T00008761001, CHC_T00009332001, rne

MapMan bin: RNA processing
Identifier: 16
Child terms with annotated genes: RNA processing > RNA 5'-end cap adding (4); RNA processing > RNA 3'-end polyadenylation (9); RNA processing > RNA quality control Exon Junction complex (EJC) (2); RNA processing > RNA splicing (60); RNA processing > ribonuclease activities (5); RNA processing > RNA editing (2); RNA processing > RNA modification (42); RNA processing > RNA decay (20); RNA processing > messenger ribonucleoprotein particle (mRNP) (10); RNA processing > organelle machineries (16)
